# Coenzyme metabolism > chlorophyll metabolism > chlorophyll catabolism > PAO-phyllobilin pathway

Organism: Schrenkiella parvula
Source: MapMan bin assignment (PLAZA 5.0)

Coenzyme metabolism > chlorophyll metabolism > chlorophyll catabolism > PAO-phyllobilin pathway > magnesium dechelatase (SGR) (3):
- Sp1g33330
- Sp6g05580
- Sp7g20990

Coenzyme metabolism > chlorophyll metabolism > chlorophyll catabolism > PAO-phyllobilin pathway > pheophytin pheophorbide hydrolase (PPH) (1):
- Sp6g30220

Coenzyme metabolism > chlorophyll metabolism > chlorophyll catabolism > PAO-phyllobilin pathway > pheophorbide a oxygenase (PAO) (1):
Sp5g16340

Coenzyme metabolism > chlorophyll metabolism > chlorophyll catabolism > PAO-phyllobilin pathway > red chlorophyll catabolite reductase (RCCR) (1):
Sp7g34760

Coenzyme metabolism > chlorophyll metabolism > chlorophyll catabolism > PAO-phyllobilin pathway > fluorescent chlorophyll catabolite (FCC) deformylase (1):
Sp3g02470

Identifier: 7.13.2.5
Parent bin: Coenzyme metabolism > chlorophyll metabolism > chlorophyll catabolism
Child terms with annotated genes: Coenzyme metabolism > chlorophyll metabolism > chlorophyll catabolism > PAO-phyllobilin pathway > magnesium dechelatase (SGR) (3); Coenzyme metabolism > chlorophyll metabolism > chlorophyll catabolism > PAO-phyllobilin pathway > pheophytin pheophorbide hydrolase (PPH) (1); Coenzyme metabolism > chlorophyll metabolism > chlorophyll catabolism > PAO-phyllobilin pathway > pheophorbide a oxygenase (PAO) (1); Coenzyme metabolism > chlorophyll metabolism > chlorophyll catabolism > PAO-phyllobilin pathway > red chlorophyll catabolite reductase (RCCR) (1); Coenzyme metabolism > chlorophyll metabolism > chlorophyll catabolism > PAO-phyllobilin pathway > fluorescent chlorophyll catabolite (FCC) deformylase (1)
